Alternate Carbon Metabolism in Kiritimatiella glycovorans L21 Fru AB
Subsystem of EMBL GEMs Kiritimatiella glycovorans L21 Fru AB, a genome-scale metabolic model of Kiritimatiella glycovorans L21 Fru AB. It holds 61 reactions and 56 genes.
The model file names no subsystems; reactions are grouped by the subsystem or pathway that their identifiers have in BiGG, VMH, KEGG or MetaCyc, so a group may be only a fragment of its pathway.

1. 3-hydroxycinnamate hydroxylase, EC 1.14.13.127
   3-hydroxycinnamic acid + H+ + NADH + O2 => 2,3-dihydroxicinnamic acid + H2O + NAD+  (cytosol)

2. 2,3-dihydroxycinnamate 1,2-dioxygenase, EC 1.13.11.16
   2,3-dihydroxicinnamic acid + O2 => H+ + 2-hydroxy-6-ketononatrienedioate  (cytosol)

3. 2-hydroxy-6-ketononotrienedioate hydrolase, EC 3.7.1.14
   H2O + 2-hydroxy-6-ketononatrienedioate => Fumarate + H+ + 2-Oxopent-4-enoate  (cytosol)
   Genes: WP_074041475.1

4. 2-oxopent-4-enoate hydratase, EC 4.2.1.80
   H2O + 2-Oxopent-4-enoate => 4-Hydroxy-2-oxopentanoate  (cytosol)

5. 4-hydroxy-2-oxopentanoate aldolase, EC 4.1.3.39
   4-Hydroxy-2-oxopentanoate => Acetaldehyde + Pyruvate  (cytosol)
   Genes: WP_052882951.1

6. 5-dehydro-D-gluconate reductase, EC 1.1.1.69
   5-Dehydro-D-gluconate + H+ + NADPH <=> D-Gluconate + NADP+  (cytosol)
   Genes: WP_052882485.1 or WP_052882849.1

7. Arabinose-5-phosphate isomerase, EC 5.3.1.13
   D-Ribulose 5-phosphate <=> D-Arabinose 5-phosphate  (cytosol)
   Genes: WP_052883006.1

8. Alcohol dehydrogenase (butanol), EC 1.1.1, 1.1.1.-
   NAD+ + Butanol <=> Butanal + H+ + NADH  (cytosol)
   Genes: WP_052882902.1

9. Allantoate amidohydrolase, EC 3.5.3.9
   Allantoate + 2 H+ + 2 H2O => CO2 + 2 Ammonium + (-)-Ureidoglycolate  (cytosol)

10. L-fucose isomerase, EC 5.3.1.3
   D Arabinose <=> D-Ribulose  (cytosol)
   Genes: WP_096335056.1

11. 3,5-cyclic-nucleotide phosphodiesterase
   H2O + Cyclic diguanosine monophosphate => H+ + 5-Phosphoguanylyl(3->5)guanosine  (cytosol)
   Genes: WP_052880913.1 or WP_052880964.1 or WP_052880968.1 or WP_052881826.1 or WP_052882374.1 or WP_052882577.1 or WP_052882641.1

12. D(-)-tartrate dehydratase, EC 4.2.1.81
   D-tartrate => H2O + Oxaloacetate  (cytosol)
   Genes: WP_052881696.1

13. Fatty acid oxidation (Butanoyl-CoA )
   Butanoyl-CoA + FAD + H2O + NAD+ => Acetoacetyl-CoA + FADH2 + H+ + NADH  (cytosol)

14. Beta-fructofuranosidase, EC 3.2.1.26
   H2O + Sucrose 6-phosphate => D-Fructose + D-Glucose 6-phosphate  (cytosol)
   Genes: WP_052881803.1

15. Hexokinase (D-fructose:ATP), EC 2.7.1.4
   ATP + D-Fructose => ADP + D-Fructose 6-phosphate + H+  (cytosol)
   Genes: WP_096335099.1

16. Mannose-6-phosphate isomerase, EC 5.3.1.8
   D-Mannose 6-phosphate <=> D-Fructose 6-phosphate  (cytosol)
   Genes: WP_052882006.1 or WP_074041484.1

17. Sorbitol-6-phosphate dehydrogenase, EC 1.1.1.140
   NAD+ + D-Sorbitol 6-phosphate <=> D-Fructose 6-phosphate + H+ + NADH  (cytosol)
   Genes: WP_052881860.1

18. Xylose isomerase, EC 5.3.1.5
   D-Glucose <=> D-Fructose  (cytosol)
   Genes: WP_052881091.1

19. Phosphoglucomutase, EC 5.4.2.5
   D-Glucose 1-phosphate <=> D-Glucose 6-phosphate  (cytosol)
   Genes: WP_052880798.1 or WP_052881008.1 or WP_052882169.1

20. Glycerol-3-phosphate dehydrogenase (NADP), EC 1.1.1.94
   Glycerol 3-phosphate + NADP+ <=> Dihydroxyacetone phosphate + H+ + NADPH  (cytosol)
   Genes: WP_074041473.1

21. Alkaline phosphatase, EC 3.1.3.2
   Dihydroxyacetone phosphate + H2O => Dihydroxyacetone + Phosphate  (cytosol)
   Genes: WP_052882324.1

22. Rhamnulose-1-phosphate aldolase, EC 4.1.2.19
   L-Rhamnulose 1-phosphate <=> Dihydroxyacetone phosphate + L-Lactaldehyde  (cytosol)

23. Lactaldehyde dehydrogenase, EC 1.2.1.22
   H2O + L-Lactaldehyde + NAD+ => 2 H+ + L-Lactate + NADH  (cytosol)
   Genes: WP_052882902.1

24. Glucosamine-6-phosphate deaminase, EC 3.5.99.6
   D-Glucosamine 6-phosphate + H2O => D-Fructose 6-phosphate + Ammonium  (cytosol)
   Genes: WP_052881975.1

25. D-galactose 1-phosphatase, EC 3.1.3.94
   Alpha-D-Galactose 1-phosphate + H2O => D-Galactose + Phosphate  (periplasm)
   Genes: WP_052882050.1

26. A-galactosidase (melibiose), EC 3.2.1.22
   H2O + Melibiose => D-Galactose + D-Glucose  (cytosol)
   Genes: WP_082116507.1

27. Galactokinase, EC 2.7.1.6
   ATP + D-Galactose <=> ADP + Alpha-D-Galactose 1-phosphate + H+  (cytosol)
   Genes: WP_052881737.1

28. Glucuronate isomerase (D-glucuronate), EC 5.3.1.12
   D-Glucuronate <=> D-Fructuronate  (cytosol)
   Genes: WP_052881304.1

29. Mannonate oxidoreductase, EC 1.1.1.57
   D-Mannonate + NAD+ <=> D-Fructuronate + H+ + NADH  (cytosol)

30. Glucuronate isomerase (D-galacturonate), EC 5.3.1.12
   D-Galacturonate <=> D-Tagaturonate  (cytosol)
   Genes: WP_052881304.1

31. Hydroxypyruvate reductase (NADH), EC 1.1.1.81
   H+ + Hydroxypyruvate + NADH => (R)-Glycerate + NAD+  (cytosol)
   Genes: WP_052881582.1 or WP_052882616.1

32. Ketoinositol reductase
   Myo-Inositol + NADP+ <=> H+ + NADPH + 2-Inosose  (cytosol)
   Genes: WP_052882496.1

33. B-galactosidase, EC 3.2.1.23
   H2O + Lactose => D-Galactose + D-Glucose  (cytosol)
   Genes: WP_052882424.1 or WP_082116703.1

34. 2-O-alpha-mannosyl-6-phosphate-D-glycerate hydrolase, EC 3.2.1.170
   H2O + 2(alpha-D-Mannosyl-6-phosphate)-D-glycerate => (R)-Glycerate + D-Mannose 6-phosphate  (cytosol)
   Genes: WP_052882411.1

35. Mannose 6-phosphate phosphatase
   H2O + D-Mannose 6-phosphate => D-Mannose + Phosphate  (cytosol)
   Genes: WP_052882529.1

36. Hexokinase (D-mannose:ATP), EC 2.7.1.7
   ATP + D-Mannose => ADP + H+ + D-Mannose 6-phosphate  (cytosol)

37. Phosphomannomutase, EC 5.4.2.8
   D-Mannose 1-phosphate <=> D-Mannose 6-phosphate  (cytosol)
   Genes: WP_052881199.1 or WP_052881200.1 or WP_052882169.1

38. 2-methylcitrate dehydratase, EC 4.2.1.79
   2-Methylcitrate => Cis-2-Methylaconitate + H2O  (cytosol)

39. 2-methylisocitrate dehydratase, EC 4.2.1.99
   Cis-2-Methylaconitate + H2O <=> Methylisocitrate  (cytosol)
   Genes: WP_052881395.1

40. Maltodextrin glucosidase (maltoheptaose), EC 3.2.1.20
   H2O + Maltoheptaose => D-Glucose + Maltohexaose  (cytosol)
   Genes: WP_052882992.1 or WP_082116507.1

41. Maltodextrin glucosidase (maltohexaose), EC 3.2.1.20
   H2O + Maltohexaose => D-Glucose + Maltopentaose  (cytosol)
   Genes: WP_052882992.1 or WP_082116507.1

42. Maltodextrin glucosidase (maltopentaose), EC 3.2.1.74
   H2O + Maltopentaose => D-Glucose + Maltotetraose  (cytosol)
   Genes: WP_052882992.1 or WP_082116507.1

43. Maltodextrin glucosidase (maltotetraose)
   H2O + Maltotetraose => D-Glucose + Maltotriose  (cytosol)
   Genes: WP_052882992.1 or WP_082116507.1

44. Maltodextrin glucosidase (maltotriose), EC 3.2.1.20
   H2O + Maltotriose => D-Glucose + Maltose  (cytosol)
   Genes: WP_052882992.1 or WP_082116507.1

45. Maltose trehalose isomerase, EC 5.4.99.16
   Trehalose <=> Maltose  (cytosol)
   Genes: WP_052882601.1 or WP_052882992.1

46. D-mannonate hydrolyase, EC 4.2.1.8
   D-Mannonate => 2-Dehydro-3-deoxy-D-gluconate + H2O  (cytosol)
   Genes: WP_082116679.1

47. 2-dehydro-3-deoxygluconokinase, EC 2.7.1.45
   2-Dehydro-3-deoxy-D-gluconate + ATP => 2-Dehydro-3-deoxy-D-gluconate 6-phosphate + ADP + H+  (cytosol)
   Genes: WP_052883000.1

48. Phenylacetate-CoA ligase, EC 6.2.1.30
   ATP + CoA + Phenylacetic acid => AMP + Phenylacetyl-CoA + Diphosphate  (cytosol)
   Genes: WP_052881207.1 or WP_052882735.1

49. Phosphoglycolate phosphatase, EC 3.1.3.18
   2-Phosphoglycolate + H2O => Glycolate + Phosphate  (cytosol)
   Genes: WP_082116547.1

50. Pyruvate synthase
   2-Oxobutanoate + CoA + Ferredoxin (oxidized form 4:2) <=> CO2 + H+ + Propanoyl-CoA + Ferredoxin (reduced form 4:2)  (cytosol)

51. Phosphate acetyltransferase, EC 2.3.1.8
   Phosphate + Propanoyl-CoA => CoA + Propanoyl phosphate  (cytosol)
   Genes: WP_052881996.1

52. Propionate kinase, EC 2.7.2.15
   ADP + Propanoyl phosphate <=> ATP + Propionate (n-C3:0)  (cytosol)
   Genes: WP_052881995.1

53. Acetate-CoA ligase (ADP-forming), EC 6.2.1.13
   ATP + CoA + Propionate (n-C3:0) => ADP + Phosphate + Propanoyl-CoA  (cytosol)

54. Phosphopentomutase, EC 5.4.2, 5.4.2.2, 5.4.2.7
   Alpha-D-Ribose 1-phosphate <=> Alpha-D-Ribose 5-phosphate  (cytosol)
   Genes: WP_052882169.1

55. L-rhamnose isomerase, EC 5.3.1.14
   L-Rhamnose <=> L-Rhamnulose  (cytosol)
   Genes: WP_052882938.1

56. Rhamnulokinase, EC 2.7.1.5
   ATP + L-Rhamnulose => ADP + H+ + L-Rhamnulose 1-phosphate  (cytosol)
   Genes: WP_052882042.1

57. Sucrose hydrolyzing enzyme, EC 3.2.1.48
   H2O + Sucrose => D-Fructose + D-Glucose  (cytosol)
   Genes: WP_052881803.1 or WP_052882992.1

58. Trehalose-6-phosphate hydrolase, EC 3.2.1.93
   H2O + Alpha,alpha'-Trehalose 6-phosphate => D-Glucose 6-phosphate + D-Glucose  (cytosol)
   Genes: WP_052882992.1

59. UDPglucose 4-epimerase, EC 5.1.3.2
   UDPglucose <=> UDPgalactose  (cytosol)
   Genes: WP_052882535.1 or WP_052882730.1 or WP_052882752.1

60. Xylose isomerase, EC 5.3.1.5
   D-Xylose <=> D-Xylulose  (cytosol)
   Genes: WP_052881091.1

61. Xylulokinase, EC 2.7.1.17
   ATP + D-Xylulose => ADP + H+ + D-Xylulose 5-phosphate  (cytosol)
   Genes: WP_052882371.1